# alpha-Linolenic acid metabolism - Phalacrocorax aristotelis (European shag)
KEGG pathway parx00592
Organism: Phalacrocorax aristotelis (European shag) (Eukaryotes > Animals > Birds > other Neoaves)
Derived from the reference map by orthology, which does not show that the pathway is active here.
Only part of this genome's gene assignments is listed here.
Class: Metabolism > Lipid metabolism

[Reactions]
OPC8-CoA => trans-2-Enoyl-OPC8-CoA. OPC8-CoA + FAD <=> trans-2-Enoyl-OPC8-CoA + FADH2 (R07888, EC 1.3.3.6). Catalysed by acyl-CoA oxidase: ACOX3 (142056690), ACOX1 (142065426).
3-Oxo-OPC8-CoA => OPC6-CoA. OPC6-CoA + Acetyl-CoA <=> CoA + 3-Oxo-OPC8-CoA (R07891, EC 2.3.1.16). Catalysed by acetyl-CoA acyltransferase 1: ACAA1 (142052347).
OPC6-CoA => trans-2-Enoyl-OPC6-CoA. OPC6-CoA + FAD <=> trans-2-Enoyl-OPC6-CoA + FADH2 (R07892, EC 1.3.3.6). Catalysed by acyl-CoA oxidase: ACOX3, ACOX1.
3-Oxo-OPC6-CoA => OPC4-CoA. OPC4-CoA + Acetyl-CoA <=> CoA + 3-Oxo-OPC6-CoA (R07895, EC 2.3.1.16). Catalysed by acetyl-CoA acyltransferase 1: ACAA1.
OPC4-CoA => trans-2-Enoyl-OPC4-CoA. OPC4-CoA + FAD <=> trans-2-Enoyl-OPC4-CoA + FADH2 (R07896, EC 1.3.3.6). Catalysed by acyl-CoA oxidase: ACOX3, ACOX1.
3-Oxo-OPC4-CoA => (+)-7-Isojasmonic acid CoA. (+)-7-Isojasmonic acid CoA + Acetyl-CoA <=> CoA + 3-Oxo-OPC4-CoA (R07899, EC 2.3.1.16). Catalysed by acetyl-CoA acyltransferase 1: ACAA1.
(9Z,12Z,15Z)-Octadecatrienoic acid => Stearidonic acid. (9Z,12Z,15Z)-Octadecatrienoic acid + Reduced acceptor + Oxygen <=> Stearidonic acid + Acceptor + 2 H2O (R07861, EC 1.14.19.-). Catalysed by acyl-CoA 6-desaturase (Delta-6 desaturase): 142058008.
Phosphatidylcholine => (9Z,12Z,15Z)-Octadecatrienoic acid. Phosphatidylcholine + H2O <=> 1-Acyl-sn-glycero-3-phosphocholine + (9Z,12Z,15Z)-Octadecatrienoic acid (R07859, EC 3.1.1.4). Catalysed by secretory phospholipase A2: PLA2G12A (142056216), 142062619, 142063051, PLA2G12B (142064394), PLA2G1B (142064977), PLA2G3 (142064992), PROCA1 (142066024), 142066447, 142066448, 142066643; phospholipase B1, membrane-associated: PLB1 (142055316); cytosolic phospholipase A2: 142062741; calcium-independent phospholipase A2: PLA2G6 (142049415).
